Organism: Nitratireductor mangrovi. Proteins placed by automatic annotation (unreviewed entries).

Member: phosphogluconate dehydratase (EC 4.2.1.12). Genes: edd (FQ775_15385, A0A5B8L160)
  6-phospho-D-gluconate = 2-dehydro-3-deoxy-6-phospho-D-gluconate + H2O [RHEA:17277]

Pathway: Entner-Doudoroff pathway (carbohydrate metabolism) in Nitratireductor mangrovi.
